Organism: Kocuria tytonicola. Proteins placed by automatic annotation (unreviewed entries).

Sub-pathway: glycine from L-serine
Step 1 of 1: glycine hydroxymethyltransferase (EC 2.1.2.1). Genes: glyA (EAE32_08590, A0A3L9L221)
  (6R)-5,10-methylene-5,6,7,8-tetrahydrofolate + glycine + H2O = (6S)-5,6,7,8-tetrahydrofolate + L-serine [RHEA:15481]

Pathway: glycine biosynthesis (amino-acid biosynthesis) in Kocuria tytonicola.
